8030 (GEMsforTrophicLevels): Transport reactions (part 6 of 22)
Organism: Salmo salar
3911 reactions and 1234 genes.

reaction | equation | compartment | EC | gene rule | PMID
HMR_5805 | cysteine [cytosol] + homoserine [extracellular] + Na+ [extracellular] → cysteine [extracellular] + homoserine [cytosol] + Na+ [cytosol] | several | - | LOC106587143 or LOC106562049 | 14770309, 14770310
HMR_5867 | cysteine [extracellular] + lysine [cytosol] + Na+ [extracellular] → cysteine [cytosol] + lysine [extracellular] + Na+ [cytosol] | several | - | LOC106587143 or LOC106562049 | 14770309, 14770310
HMR_5820 | cysteine [cytosol] + isoleucine [extracellular] + Na+ [extracellular] → cysteine [extracellular] + isoleucine [cytosol] + Na+ [cytosol] | several | - | LOC106587143 or LOC106562049 | 14770309, 14770310
HMR_5869 | cysteine [extracellular] + Na+ [extracellular] + ornithine [cytosol] → cysteine [cytosol] + Na+ [cytosol] + ornithine [extracellular] | several | - | LOC106587143 or LOC106562049 | 14770309, 14770310
HMR_5915 | cysteine [cytosol] + lysine [extracellular] → cysteine [extracellular] + lysine [cytosol] | several | - | (LOC106587143 or LOC106562049) and slc3a1 and bat1 | 14770309, 14770310
HMR_5870 | cysteine [extracellular] + histidine [cytosol] + Na+ [extracellular] → cysteine [cytosol] + histidine [extracellular] + Na+ [cytosol] | several | - | LOC106587143 or LOC106562049 | 14770309, 14770310
HMR_5947 | cysteine [cytosol] + ornithine [extracellular] → cysteine [extracellular] + ornithine [cytosol] | several | - | (LOC106587143 or LOC106562049) and slc3a1 and bat1 | 14770309, 14770310
HMR_6377 | cysteine [extracellular] + Na+ [extracellular] → cysteine [cytosol] + Na+ [cytosol] | several | - | LOC106577368 or slc6a15 or LOC106609517 or LOC106573109 or LOC106562888 or ENSSSAG00000050977 or LOC106573668 or LOC123729257 | 12845534, 10823827, 11452978, 15632147
HMR_5963 | cysteine [cytosol] + histidine [extracellular] → cysteine [extracellular] + histidine [cytosol] | several | - | (LOC106587143 or LOC106562049) and slc3a1 and bat1 | 14770309, 14770310
HMR_9599 | chloride [extracellular] + cysteine [extracellular] + 2 Na+ [extracellular] → chloride [cytosol] + cysteine [cytosol] + 2 Na+ [cytosol] | several | - | LOC106569088 or LOC106599379 | -
HMR_5121 | cysteine [cytosol] → cysteine [mitochondria] | several | - | - | 911815, 12930836, 16288981
CYSSNAT5tc: Transport of L-Cysteine with Symport of Sodium And Antiport of Proton by Snat5 Transporter | cysteine [extracellular] + H+ [cytosol] + Na+ [extracellular] ⇌ cysteine [cytosol] + H+ [extracellular] + Na+ [cytosol] | several | - | LOC106572384 or s38a3 | 12845534, 18195088
CYSB0AT3tc: Cysteine Transport by B0At3 | chloride [extracellular] + cysteine [extracellular] + Na+ [extracellular] → chloride [cytosol] + cysteine [cytosol] + Na+ [cytosol] | several | - | (ENSSSAG00000066370 or tmm27) and ENSSSAG00000050802 | -
HMR_5840 | glutamine [extracellular] + histidine [cytosol] + Na+ [extracellular] → glutamine [cytosol] + histidine [extracellular] + Na+ [cytosol] | several | - | LOC106587143 or LOC106562049 | 14770309, 14770310
HMR_5724 | glutamine [cytosol] + leucine [extracellular] + Na+ [extracellular] → glutamine [extracellular] + leucine [cytosol] + Na+ [cytosol] | several | - | LOC106587143 or LOC106562049 | 14770309, 14770310
HMR_5625 | glutamine [extracellular] + leucine [cytosol] + Na+ [extracellular] → glutamine [cytosol] + leucine [extracellular] + Na+ [cytosol] | several | - | LOC106595801 or LOC106573635 or LOC106587143 or LOC106562049 or LOC106560933 | 14770309, 14770310
HMR_5739 | glutamine [cytosol] + Na+ [extracellular] + proline [extracellular] → glutamine [extracellular] + Na+ [cytosol] + proline [cytosol] | several | - | LOC106587143 or LOC106562049 | 14770309, 14770310
HMR_5626 | glutamine [extracellular] + Na+ [extracellular] + proline [cytosol] → glutamine [cytosol] + Na+ [cytosol] + proline [extracellular] | several | - | LOC106595801 or LOC106573635 or LOC106587143 or LOC106562049 or LOC106560933 | 14770309, 14770310
HMR_5769 | glutamine [cytosol] + Na+ [extracellular] + valine [extracellular] → glutamine [extracellular] + Na+ [cytosol] + valine [cytosol] | several | - | LOC106587143 or LOC106562049 | 14770309, 14770310
HMR_5628 | glutamine [extracellular] + Na+ [extracellular] + valine [cytosol] → glutamine [cytosol] + Na+ [cytosol] + valine [extracellular] | several | - | LOC106595801 or LOC106573635 or LOC106587143 or LOC106562049 or LOC106560933 | 14770309, 14770310
HMR_5784 | glutamine [cytosol] + Na+ [extracellular] + threonine [extracellular] → glutamine [extracellular] + Na+ [cytosol] + threonine [cytosol] | several | - | LOC123729257 or LOC106587143 or LOC106562049 | 14770309, 14770310
HMR_5629 | glutamine [extracellular] + Na+ [extracellular] + threonine [cytosol] → glutamine [cytosol] + Na+ [cytosol] + threonine [extracellular] | several | - | LOC123729257 or LOC106587143 or LOC106562049 | 14770309, 14770310
HMR_5799 | glutamine [cytosol] + homoserine [extracellular] + Na+ [extracellular] → glutamine [extracellular] + homoserine [cytosol] + Na+ [cytosol] | several | - | LOC106587143 or LOC106562049 | 14770309, 14770310
HMR_5630 | glutamine [extracellular] + homoserine [cytosol] + Na+ [extracellular] → glutamine [cytosol] + homoserine [extracellular] + Na+ [cytosol] | several | - | LOC106595801 or LOC106573635 or LOC106587143 or LOC106562049 or LOC106560933 | 14770309, 14770310
HMR_5814 | glutamine [cytosol] + isoleucine [extracellular] + Na+ [extracellular] → glutamine [extracellular] + isoleucine [cytosol] + Na+ [cytosol] | several | - | LOC106587143 or LOC106562049 | 14770309, 14770310
HMR_5631 | glutamine [extracellular] + isoleucine [cytosol] + Na+ [extracellular] → glutamine [cytosol] + isoleucine [extracellular] + Na+ [cytosol] | several | - | LOC106595801 or LOC106573635 or LOC106587143 or LOC106562049 or LOC106560933 | 14770309, 14770310
HMR_5909 | glutamine [cytosol] + lysine [extracellular] → glutamine [extracellular] + lysine [cytosol] | several | - | (LOC106587143 or LOC106562049) and slc3a1 and bat1 | 14770309, 14770310
HMR_5837 | glutamine [extracellular] + lysine [cytosol] + Na+ [extracellular] → glutamine [cytosol] + lysine [extracellular] + Na+ [cytosol] | several | - | LOC106587143 or LOC106562049 | 14770309, 14770310
HMR_5941 | glutamine [cytosol] + ornithine [extracellular] → glutamine [extracellular] + ornithine [cytosol] | several | - | (LOC106587143 or LOC106562049) and slc3a1 and bat1 | 14770309, 14770310
HMR_5839 | glutamine [extracellular] + Na+ [extracellular] + ornithine [cytosol] → glutamine [cytosol] + Na+ [cytosol] + ornithine [extracellular] | several | - | LOC106587143 or LOC106562049 | 14770309, 14770310
HMR_5957 | glutamine [cytosol] + histidine [extracellular] → glutamine [extracellular] + histidine [cytosol] | several | - | (LOC106587143 or LOC106562049) and slc3a1 and bat1 | 14770309, 14770310
HMR_6380 | glutamine [extracellular] + H+ [cytosol] + Na+ [extracellular] → glutamine [cytosol] + H+ [extracellular] + Na+ [cytosol] | several | - | s38a2 or LOC106609517 or ENSSSAG00000051159 or LOC106572384 or s38a3 | 12845534
HMR_7643 | D-alanine [cytosol] + glutamine [extracellular] ⇌ D-alanine [extracellular] + glutamine [cytosol] | several | - | (ENSSSAG00000041465 or ENSSSAG00000044448 or ENSSSAG00000054603 or ENSSSAG00000066368) and (slc3a2a or LOC106563500 or LOC106578137 or slc3a2b) | -
HMR_7644 | D-alanine [cytosol] + glycine [extracellular] ⇌ D-alanine [extracellular] + glycine [cytosol] | several | - | (ENSSSAG00000041465 or ENSSSAG00000044448 or ENSSSAG00000054603 or ENSSSAG00000066368) and (slc3a2a or LOC106563500 or LOC106578137 or slc3a2b) | -
HMR_7645 | D-alanine [extracellular] + H+ [extracellular] → D-alanine [cytosol] + H+ [cytosol] | several | - | LOC106612256 or LOC106604190 | -
HMR_7646 | D-alanine [cytosol] → D-alanine [peroxisome] | several | - | LOC106612256 or LOC106604190 | -
HMR_8688 | D-alanine [cytosol] + H+ [cytosol] ⇌ D-alanine [lysosome] + H+ [lysosome] | several | - | LOC106612256 or LOC106604190 | -
HMR_9190 | D-alanine [extracellular] → D-alanine [cytosol] | several | - | (ENSSSAG00000041465 or ENSSSAG00000044448 or ENSSSAG00000054603 or ENSSSAG00000066368) and (slc3a2a or LOC106563500 or LOC106578137 or slc3a2b) | -
HMR_5632 | glycine [cytosol] + Na+ [extracellular] + serine [extracellular] → glycine [extracellular] + Na+ [cytosol] + serine [cytosol] | several | - | LOC106595801 or LOC106573635 or LOC106587143 or LOC106562049 or LOC106560933 | 14770309, 14770310
HMR_5589 | glycine [extracellular] + Na+ [extracellular] + serine [cytosol] → glycine [cytosol] + Na+ [cytosol] + serine [extracellular] | several | - | LOC106595801 or LOC106573635 or LOC106587143 or LOC106562049 or LOC106560933 | 14770309, 14770310
HMR_5647 | glycine [cytosol] + methionine [extracellular] + Na+ [extracellular] → glycine [extracellular] + methionine [cytosol] + Na+ [cytosol] | several | - | LOC106595801 or LOC106573635 or LOC106587143 or LOC106562049 or LOC106560933 | 14770309, 14770310
HMR_5590 | glycine [extracellular] + methionine [cytosol] + Na+ [extracellular] → glycine [cytosol] + methionine [extracellular] + Na+ [cytosol] | several | - | LOC106595801 or LOC106573635 or LOC106587143 or LOC106562049 or LOC106560933 | 14770309, 14770310
HMR_5662 | glycine [cytosol] + Na+ [extracellular] + tryptophan [extracellular] → glycine [extracellular] + Na+ [cytosol] + tryptophan [cytosol] | several | - | LOC106595801 or LOC106573635 or LOC106587143 or LOC106562049 or LOC106560933 | 14770309, 14770310
HMR_5591 | glycine [extracellular] + Na+ [extracellular] + tryptophan [cytosol] → glycine [cytosol] + Na+ [cytosol] + tryptophan [extracellular] | several | - | LOC106595801 or LOC106573635 or LOC106587143 or LOC106562049 or LOC106560933 | 14770309, 14770310
HMR_5677 | glycine [cytosol] + Na+ [extracellular] + phenylalanine [extracellular] → glycine [extracellular] + Na+ [cytosol] + phenylalanine [cytosol] | several | - | LOC106587143 or LOC106562049 | 14770309, 14770310
HMR_5592 | glycine [extracellular] + Na+ [extracellular] + phenylalanine [cytosol] → glycine [cytosol] + Na+ [cytosol] + phenylalanine [extracellular] | several | - | LOC106595801 or LOC106573635 or LOC106587143 or LOC106562049 or LOC106560933 | 14770309, 14770310
HMR_5692 | glycine [cytosol] + Na+ [extracellular] + tyrosine [extracellular] → glycine [extracellular] + Na+ [cytosol] + tyrosine [cytosol] | several | - | LOC106587143 or LOC106562049 | 14770309, 14770310
HMR_5593 | glycine [extracellular] + Na+ [extracellular] + tyrosine [cytosol] → glycine [cytosol] + Na+ [cytosol] + tyrosine [extracellular] | several | - | LOC106595801 or LOC106573635 or LOC106587143 or LOC106562049 or LOC106560933 | 14770309, 14770310
HMR_5722 | glycine [cytosol] + leucine [extracellular] + Na+ [extracellular] → glycine [extracellular] + leucine [cytosol] + Na+ [cytosol] | several | - | LOC106587143 or LOC106562049 | 14770309, 14770310
HMR_5595 | glycine [extracellular] + leucine [cytosol] + Na+ [extracellular] → glycine [cytosol] + leucine [extracellular] + Na+ [cytosol] | several | - | LOC106595801 or LOC106573635 or LOC106587143 or LOC106562049 or LOC106560933 | 14770309, 14770310
HMR_5737 | glycine [cytosol] + Na+ [extracellular] + proline [extracellular] → glycine [extracellular] + Na+ [cytosol] + proline [cytosol] | several | - | LOC106587143 or LOC106562049 | 14770309, 14770310
HMR_5596 | glycine [extracellular] + Na+ [extracellular] + proline [cytosol] → glycine [cytosol] + Na+ [cytosol] + proline [extracellular] | several | - | LOC106595801 or LOC106573635 or LOC106587143 or LOC106562049 or LOC106560933 | 14770309, 14770310
HMR_5767 | glycine [cytosol] + Na+ [extracellular] + valine [extracellular] → glycine [extracellular] + Na+ [cytosol] + valine [cytosol] | several | - | LOC106587143 or LOC106562049 | 14770309, 14770310
HMR_5598 | glycine [extracellular] + Na+ [extracellular] + valine [cytosol] → glycine [cytosol] + Na+ [cytosol] + valine [extracellular] | several | - | LOC106595801 or LOC106573635 or LOC106587143 or LOC106562049 or LOC106560933 | 14770309, 14770310
HMR_5782 | glycine [cytosol] + Na+ [extracellular] + threonine [extracellular] → glycine [extracellular] + Na+ [cytosol] + threonine [cytosol] | several | - | LOC106587143 or LOC106562049 | 14770309, 14770310
HMR_5599 | glycine [extracellular] + Na+ [extracellular] + threonine [cytosol] → glycine [cytosol] + Na+ [cytosol] + threonine [extracellular] | several | - | LOC106595801 or LOC106573635 or LOC106587143 or LOC106562049 or LOC106560933 | 14770309, 14770310
HMR_5797 | glycine [cytosol] + homoserine [extracellular] + Na+ [extracellular] → glycine [extracellular] + homoserine [cytosol] + Na+ [cytosol] | several | - | LOC106587143 or LOC106562049 | 14770309, 14770310
HMR_5600 | glycine [extracellular] + homoserine [cytosol] + Na+ [extracellular] → glycine [cytosol] + homoserine [extracellular] + Na+ [cytosol] | several | - | LOC106595801 or LOC106573635 or LOC106587143 or LOC106562049 or LOC106560933 | 14770309, 14770310
HMR_5812 | glycine [cytosol] + isoleucine [extracellular] + Na+ [extracellular] → glycine [extracellular] + isoleucine [cytosol] + Na+ [cytosol] | several | - | LOC106587143 or LOC106562049 | 14770309, 14770310
HMR_5601 | glycine [extracellular] + isoleucine [cytosol] + Na+ [extracellular] → glycine [cytosol] + isoleucine [extracellular] + Na+ [cytosol] | several | - | LOC106595801 or LOC106573635 or LOC106587143 or LOC106562049 or LOC106560933 | 14770309, 14770310
HMR_5907 | glycine [cytosol] + lysine [extracellular] → glycine [extracellular] + lysine [cytosol] | several | - | (LOC106587143 or LOC106562049) and slc3a1 and bat1 | 14770309, 14770310
HMR_5827 | glycine [extracellular] + lysine [cytosol] + Na+ [extracellular] → glycine [cytosol] + lysine [extracellular] + Na+ [cytosol] | several | - | LOC106587143 or LOC106562049 | 14770309, 14770310
HMR_5939 | glycine [cytosol] + ornithine [extracellular] → glycine [extracellular] + ornithine [cytosol] | several | - | (LOC106587143 or LOC106562049) and slc3a1 and bat1 | 14770309, 14770310
HMR_5829 | glycine [extracellular] + Na+ [extracellular] + ornithine [cytosol] → glycine [cytosol] + Na+ [cytosol] + ornithine [extracellular] | several | - | LOC106587143 or LOC106562049 | 14770309, 14770310
HMR_5955 | glycine [cytosol] + histidine [extracellular] → glycine [extracellular] + histidine [cytosol] | several | - | (LOC106587143 or LOC106562049) and slc3a1 and bat1 | 14770309, 14770310
HMR_6371 | glycine [extracellular] + H+ [extracellular] → glycine [cytosol] + H+ [cytosol] | several | - | slc36a4 or ENSSSAG00000056095 or LOC106612256 or ENSSSAG00000059548 or LOC106604190 or LOC106572220 or si:dkey-126h10.1 | 12748860
HMR_7737 | ATP [cytosol] + 3 glycine [cytosol] + H2O [cytosol] → ADP [cytosol] + 3 glycine [extracellular] + H+ [cytosol] + Pi [cytosol] | several | - | viaat or ENSSSAG00000031328 or ENSSSAG00000066701 or LOC106571959 | -
HMR_8734 | D-serine [cytosol] + glycine [extracellular] ⇌ D-serine [extracellular] + glycine [cytosol] | several | - | (ENSSSAG00000041465 or ENSSSAG00000044448 or ENSSSAG00000054603 or ENSSSAG00000066368) and (slc3a2a or LOC106563500 or LOC106578137 or slc3a2b) | -
HMR_8733 | D-serine [cytosol] + glutamine [extracellular] ⇌ D-serine [extracellular] + glutamine [cytosol] | several | - | (ENSSSAG00000041465 or ENSSSAG00000044448 or ENSSSAG00000054603 or ENSSSAG00000066368) and (slc3a2a or LOC106563500 or LOC106578137 or slc3a2b) | -
HMR_9191: HMR 9191 | D-serine [extracellular] → D-serine [cytosol] | several | - | (ENSSSAG00000041465 or ENSSSAG00000044448 or ENSSSAG00000054603 or ENSSSAG00000066368) and (slc3a2a or LOC106563500 or LOC106578137 or slc3a2b) | -
HMR_5101 | glutamine [cytosol] + H+ [inner mitochondria] → glutamine [mitochondria] + H+ [mitochondria] | several | - | - | 11004451, 2015813
HMR_5102 | glutamine [mitochondria] + H+ [inner mitochondria] → glutamine [cytosol] + H+ [mitochondria] | several | - | - | -
GLNtm: L-Glutamine Transport via Electroneutral Transporter | glutamine [cytosol] → glutamine [mitochondria] | several | - | - | -
HMR_5124 | glycine [cytosol] ⇌ glycine [mitochondria] | several | - | ENSSSAG00000041463 or ENSSSAG00000067661 or slc25a38b | 27476175
HMR_3848 | glycine [cytosol] ⇌ glycine [peroxisome] | several | - | - | -
GLYt2rL: Transport of Glycine   via Proton Symport, Reversible, Lysosomal | glycine [lysosome] + H+ [lysosome] ⇌ glycine [cytosol] + H+ [cytosol] | several | 2.7.1.31 | LOC106612256 or LOC106604190 | 11390972, 11959859
GLYVESSEC: Secretion of Glycine  via Secretory Vesicle (ATP Driven) | ATP [cytosol] + glycine [cytosol] + H2O [cytosol] → ADP [cytosol] + glycine [extracellular] + H+ [cytosol] + Pi [cytosol] | several | - | viaat or ENSSSAG00000031328 or ENSSSAG00000066701 or LOC106571959 | 12750892, 15383652
HMR_9606 | glycine [extracellular] + H+ [cytosol] + Na+ [extracellular] → glycine [cytosol] + H+ [extracellular] + Na+ [cytosol] | several | - | LOC106572384 or s38a3 | -
GLYGLYCNc: Hydrolysis of Glycylycine for Uptake | H2O + Glycyl-Glycine ⇌ 2 glycine | cytosol | - | LOC106569863 or LOC106588296 | 6993048, 4919261, 20178671, 12473676
GLYSARCNc: Hydrolysis of Glycylsarcosine for Uptake | H2O + Glycylsarcosine ⇌ glycine + sarcosine | cytosol | - | tpp1 | 6746633, 4778946, 7171621, 3293467
PROGLYPRO1c: Hydrolysis of Glycylproline | H2O + L-Prolinylglycine ⇌ glycine + proline | cytosol | - | LOC106562343 or LOC106587563 | 15552267
LEUGLYHYc: Hydrolysis of Leucylglycine | H2O + Leucyl-Glycine ⇌ glycine + leucine | cytosol | 3.4.11.1 | - | -
GLYLEUHYDROc: Hydrolysis of Glycylleucine | H2O + Glycylleucine ⇌ glycine + leucine | cytosol | 3.4.11.2 | LOC106569863 or LOC106588296 or ENSSSAG00000068785 or ENSSSAG00000073232 | 4074331, 964683
GLYPROPRO1c: Hydrolysis of Prolylglycine | H2O + Glycylproline ⇌ glycine + proline | cytosol | 3.4.13.18 | LOC106562343 or LOC106587563 | 14580160, 2317925, 18340504
HMR_5087 | proline [cytosol] → proline [extracellular] | several | - | ENSSSAG00000001239 or LOC106604056 or ENSSSAG00000004460 or ENSSSAG00000004465 or ENSSSAG00000004472 or LOC106563908 or LOC106608835 or LOC106577803 or LOC106595801 or ENSSSAG00000038423 or LOC106563685 or ENSSSAG00000040683 or slc7a8a or LOC106569428 or LOC106573635 or slc43a1a or LOC106612256 or LOC106612657 or LOC106581541 or LOC106604190 or ENSSSAG00000066369 or LOC106602957 or ENSSSAG00000071560 or LOC106580788 or LOC106560933 or LOC106611663 or slc7a2 or LOC123742427 | 12930836, 16288981, 911815, 10049700, 10574970, 11389679, 11557028, 11564694, 12824232, 14574404
HMR_5322 | Na+ [extracellular] + proline [extracellular] → Na+ [cytosol] + proline [cytosol] | several | - | slc6a15 or s38a2 or LOC106609517 or LOC106573109 or ENSSSAG00000051159 or LOC106579373 or LOC106605517 | 12845534, 10823827, 11452978, 15632147
HMR_5506 | proline [cytosol] + serine [extracellular] ⇌ proline [extracellular] + serine [cytosol] | several | - | LOC106595801 or LOC106573635 or LOC106560933 | 14770309, 14770310
HMR_5517 | methionine [cytosol] + proline [extracellular] ⇌ methionine [extracellular] + proline [cytosol] | several | - | LOC106595801 or LOC106573635 or LOC106560933 | 14770309, 14770310
HMR_5324 | methionine [extracellular] + Na+ [extracellular] → methionine [cytosol] + Na+ [cytosol] | several | - | slc6a15 or s38a2 or LOC106609517 or LOC106573109 or oatx or ENSSSAG00000050977 or LOC106573668 or ENSSSAG00000051159 or ENSSSAG00000058083 or slc22a4 or si:dkey-119m7.4 or LOC106603831 or LOC106571318 or ENSSSAG00000078305 | 12845534
HMR_5073 | methionine [cytosol] → methionine [extracellular] | several | - | ((LOC106577803 or slc7a8a or LOC106569428 or ENSSSAG00000071560) and (slc3a2a or LOC106563500 or LOC106578137 or slc3a2b)) or ENSSSAG00000001239 or LOC106604056 or ENSSSAG00000004460 or ENSSSAG00000004465 or ENSSSAG00000004472 or LOC106563908 or LOC106608835 or LOC106595801 or ENSSSAG00000038423 or LOC106563685 or ENSSSAG00000040683 or LOC106573635 or slc43a1a or LOC106612256 or LOC106612657 or LOC106581541 or LOC106604190 or ENSSSAG00000066369 or LOC106602957 or LOC106580788 or LOC106560933 or LOC106611663 or slc7a2 or LOC123742427 | 12930836, 16288981, 911815, 10049700, 10574970, 11389679, 11557028, 11564694, 12824232, 14574404
HMR_5500 | methionine [cytosol] + serine [extracellular] ⇌ methionine [extracellular] + serine [cytosol] | several | - | LOC106595801 or LOC106573635 or LOC106560933 | 14770309, 14770310
HMR_5512 | methionine [cytosol] + tryptophan [extracellular] ⇌ methionine [extracellular] + tryptophan [cytosol] | several | - | LOC106595801 or LOC106573635 or LOC106560933 | 14770309, 14770310
HMR_5513 | methionine [cytosol] + phenylalanine [extracellular] ⇌ methionine [extracellular] + phenylalanine [cytosol] | several | - | LOC106595801 or LOC106573635 or LOC106560933 | 14770309, 14770310
HMR_5514 | methionine [cytosol] + tyrosine [extracellular] ⇌ methionine [extracellular] + tyrosine [cytosol] | several | - | LOC106595801 or LOC106573635 or LOC106560933 | 14770309, 14770310
HMR_5516 | leucine [cytosol] + methionine [extracellular] ⇌ leucine [extracellular] + methionine [cytosol] | several | - | (LOC106595801 or LOC106573635 or LOC106560933) and (slc3a2a or LOC106563500 or LOC106578137 or slc3a2b) | 14770309, 14770310
HMR_5505 | leucine [cytosol] + serine [extracellular] ⇌ leucine [extracellular] + serine [cytosol] | several | - | LOC106595801 or LOC106573635 or LOC106560933 | 14770309, 14770310
HMR_5526 | leucine [cytosol] + tryptophan [extracellular] ⇌ leucine [extracellular] + tryptophan [cytosol] | several | - | LOC106595801 or LOC106573635 or LOC106560933 | 14770309, 14770310
HMR_5535 | leucine [cytosol] + phenylalanine [extracellular] ⇌ leucine [extracellular] + phenylalanine [cytosol] | several | - | LOC106609880 or LOC106595801 or LOC106604636 or LOC106602602 or LOC106573635 or LOC106611642 or LOC106560933 | 14770309, 14770310
HMR_5543 | leucine [cytosol] + tyrosine [extracellular] ⇌ leucine [extracellular] + tyrosine [cytosol] | several | - | LOC106595801 or LOC106573635 or LOC106560933 | 14770309, 14770310
HMR_5557 | leucine [cytosol] + proline [extracellular] ⇌ leucine [extracellular] + proline [cytosol] | several | - | LOC106595801 or LOC106573635 or LOC106560933 | 14770309, 14770310
HMR_5559 | leucine [cytosol] + valine [extracellular] ⇌ leucine [extracellular] + valine [cytosol] | several | - | LOC106595801 or LOC106573635 or LOC106560933 | 14770309, 14770310
HMR_5560 | leucine [cytosol] + threonine [extracellular] ⇌ leucine [extracellular] + threonine [cytosol] | several | - | LOC106595801 or LOC106573635 or LOC106560933 | 14770309, 14770310
HMR_5561 | homoserine [cytosol] + leucine [extracellular] ⇌ homoserine [extracellular] + leucine [cytosol] | several | - | LOC106595801 or LOC106573635 or LOC106560933 | 14770309, 14770310
HMR_5441 | homoserine [cytosol] ⇌ homoserine [extracellular] | several | - | ENSSSAG00000004460 or ENSSSAG00000004465 or ENSSSAG00000004472 or slc43a1a or LOC106611663 or LOC123742427 | 12930836, 16288981, 911815, 10049700, 10574970, 11389679, 11557028, 11564694, 12824232, 14574404
HMR_5510 | homoserine [cytosol] + serine [extracellular] ⇌ homoserine [extracellular] + serine [cytosol] | several | - | LOC106595801 or LOC106573635 or LOC106560933 | 14770309, 14770310
HMR_5521 | homoserine [cytosol] + methionine [extracellular] ⇌ homoserine [extracellular] + methionine [cytosol] | several | - | LOC106595801 or LOC106573635 or LOC106560933 | 14770309, 14770310
HMR_5531 | homoserine [cytosol] + tryptophan [extracellular] ⇌ homoserine [extracellular] + tryptophan [cytosol] | several | - | LOC106609880 or LOC106595801 or LOC106604636 or LOC106602602 or LOC106573635 or LOC106611642 or LOC106560933 | 14770309, 14770310
HMR_5540 | homoserine [cytosol] + phenylalanine [extracellular] ⇌ homoserine [extracellular] + phenylalanine [cytosol] | several | - | LOC106609880 or LOC106595801 or LOC106604636 or LOC106602602 or LOC106573635 or LOC106611642 or LOC106560933 | 14770309, 14770310
HMR_5548 | homoserine [cytosol] + tyrosine [extracellular] ⇌ homoserine [extracellular] + tyrosine [cytosol] | several | - | LOC106595801 or LOC106573635 or LOC106560933 | 14770309, 14770310
HMR_5566 | homoserine [cytosol] + proline [extracellular] ⇌ homoserine [extracellular] + proline [cytosol] | several | - | LOC106595801 or LOC106573635 or LOC106560933 | 14770309, 14770310
HMR_5573 | homoserine [cytosol] + valine [extracellular] ⇌ homoserine [extracellular] + valine [cytosol] | several | - | LOC106595801 or LOC106573635 or LOC106560933 | 14770309, 14770310
HMR_5575 | homoserine [cytosol] + threonine [extracellular] ⇌ homoserine [extracellular] + threonine [cytosol] | several | - | LOC106595801 or LOC106573635 or LOC106560933 | 14770309, 14770310
HMR_5577 | homoserine [cytosol] + isoleucine [extracellular] ⇌ homoserine [extracellular] + isoleucine [cytosol] | several | - | LOC106595801 or LOC106573635 or LOC106560933 | 14770309, 14770310
HMR_5800 | homoserine [extracellular] + Na+ [extracellular] + serine [cytosol] → homoserine [cytosol] + Na+ [cytosol] + serine [extracellular] | several | - | LOC106587143 or LOC106562049 | 14770309, 14770310
HMR_5645 | homoserine [cytosol] + Na+ [extracellular] + serine [extracellular] → homoserine [extracellular] + Na+ [cytosol] + serine [cytosol] | several | - | LOC106595801 or LOC106573635 or LOC106587143 or LOC106562049 or LOC106560933 | 14770309, 14770310
HMR_5801 | homoserine [extracellular] + methionine [cytosol] + Na+ [extracellular] → homoserine [cytosol] + methionine [extracellular] + Na+ [cytosol] | several | - | LOC106587143 or LOC106562049 | 14770309, 14770310
HMR_5660 | homoserine [cytosol] + methionine [extracellular] + Na+ [extracellular] → homoserine [extracellular] + methionine [cytosol] + Na+ [cytosol] | several | - | LOC106595801 or LOC106573635 or LOC106587143 or LOC106562049 or LOC106560933 | 14770309, 14770310
HMR_5802 | homoserine [extracellular] + Na+ [extracellular] + tryptophan [cytosol] → homoserine [cytosol] + Na+ [cytosol] + tryptophan [extracellular] | several | - | LOC106587143 or LOC106562049 | 14770309, 14770310
HMR_5675 | homoserine [cytosol] + Na+ [extracellular] + tryptophan [extracellular] → homoserine [extracellular] + Na+ [cytosol] + tryptophan [cytosol] | several | - | LOC106595801 or LOC106573635 or LOC106587143 or LOC106562049 or LOC106560933 | 14770309, 14770310
HMR_5803 | homoserine [extracellular] + Na+ [extracellular] + phenylalanine [cytosol] → homoserine [cytosol] + Na+ [cytosol] + phenylalanine [extracellular] | several | - | LOC106587143 or LOC106562049 | 14770309, 14770310
HMR_5690 | homoserine [cytosol] + Na+ [extracellular] + phenylalanine [extracellular] → homoserine [extracellular] + Na+ [cytosol] + phenylalanine [cytosol] | several | - | LOC106587143 or LOC106562049 | 14770309, 14770310
HMR_5804 | homoserine [extracellular] + Na+ [extracellular] + tyrosine [cytosol] → homoserine [cytosol] + Na+ [cytosol] + tyrosine [extracellular] | several | - | LOC106587143 or LOC106562049 | 14770309, 14770310
HMR_5705 | homoserine [cytosol] + Na+ [extracellular] + tyrosine [extracellular] → homoserine [extracellular] + Na+ [cytosol] + tyrosine [cytosol] | several | - | LOC106587143 or LOC106562049 | 14770309, 14770310
HMR_5806 | homoserine [extracellular] + leucine [cytosol] + Na+ [extracellular] → homoserine [cytosol] + leucine [extracellular] + Na+ [cytosol] | several | - | LOC106587143 or LOC106562049 | 14770309, 14770310
HMR_5735 | homoserine [cytosol] + leucine [extracellular] + Na+ [extracellular] → homoserine [extracellular] + leucine [cytosol] + Na+ [cytosol] | several | - | LOC106587143 or LOC106562049 | 14770309, 14770310
HMR_5807 | homoserine [extracellular] + Na+ [extracellular] + proline [cytosol] → homoserine [cytosol] + Na+ [cytosol] + proline [extracellular] | several | - | LOC106587143 or LOC106562049 | 14770309, 14770310
HMR_5750 | homoserine [cytosol] + Na+ [extracellular] + proline [extracellular] → homoserine [extracellular] + Na+ [cytosol] + proline [cytosol] | several | - | LOC106587143 or LOC106562049 | 14770309, 14770310
HMR_5809 | homoserine [extracellular] + Na+ [extracellular] + valine [cytosol] → homoserine [cytosol] + Na+ [cytosol] + valine [extracellular] | several | - | LOC106587143 or LOC106562049 | 14770309, 14770310
HMR_5780 | homoserine [cytosol] + Na+ [extracellular] + valine [extracellular] → homoserine [extracellular] + Na+ [cytosol] + valine [cytosol] | several | - | LOC106587143 or LOC106562049 | 14770309, 14770310
HMR_5810 | homoserine [extracellular] + Na+ [extracellular] + threonine [cytosol] → homoserine [cytosol] + Na+ [cytosol] + threonine [extracellular] | several | - | LOC106587143 or LOC106562049 | 14770309, 14770310
HMR_5795 | homoserine [cytosol] + Na+ [extracellular] + threonine [extracellular] → homoserine [extracellular] + Na+ [cytosol] + threonine [cytosol] | several | - | LOC106587143 or LOC106562049 | 14770309, 14770310
HMR_5811 | homoserine [extracellular] + isoleucine [cytosol] + Na+ [extracellular] → homoserine [cytosol] + isoleucine [extracellular] + Na+ [cytosol] | several | - | LOC106587143 or LOC106562049 | 14770309, 14770310
HMR_5826 | homoserine [cytosol] + isoleucine [extracellular] + Na+ [extracellular] → homoserine [extracellular] + isoleucine [cytosol] + Na+ [cytosol] | several | - | LOC106587143 or LOC106562049 | 14770309, 14770310
HMR_5897 | homoserine [extracellular] + lysine [cytosol] + Na+ [extracellular] → homoserine [cytosol] + lysine [extracellular] + Na+ [cytosol] | several | - | LOC106587143 or LOC106562049 | 14770309, 14770310
HMR_5921 | homoserine [cytosol] + lysine [extracellular] → homoserine [extracellular] + lysine [cytosol] | several | - | (LOC106587143 or LOC106562049) and slc3a1 and bat1 | 14770309, 14770310
HMR_5899 | homoserine [extracellular] + Na+ [extracellular] + ornithine [cytosol] → homoserine [cytosol] + Na+ [cytosol] + ornithine [extracellular] | several | - | LOC106587143 or LOC106562049 | 14770309, 14770310
HMR_5953 | homoserine [cytosol] + ornithine [extracellular] → homoserine [extracellular] + ornithine [cytosol] | several | - | (LOC106587143 or LOC106562049) and slc3a1 and bat1 | 14770309, 14770310
HMR_5900 | histidine [cytosol] + homoserine [extracellular] + Na+ [extracellular] → histidine [extracellular] + homoserine [cytosol] + Na+ [cytosol] | several | - | LOC106587143 or LOC106562049 | 14770309, 14770310
HMR_5958 | histidine [extracellular] + serine [cytosol] → histidine [cytosol] + serine [extracellular] | several | - | (LOC106587143 or LOC106562049) and slc3a1 and bat1 | 14770309, 14770310
HMR_5845 | histidine [cytosol] + Na+ [extracellular] + serine [extracellular] → histidine [extracellular] + Na+ [cytosol] + serine [cytosol] | several | - | LOC106587143 or LOC106562049 | 14770309, 14770310
HMR_5959 | histidine [extracellular] + methionine [cytosol] → histidine [cytosol] + methionine [extracellular] | several | - | (LOC106587143 or LOC106562049) and slc3a1 and bat1 | 14770309, 14770310
HMR_5850 | histidine [cytosol] + methionine [extracellular] + Na+ [extracellular] → histidine [extracellular] + methionine [cytosol] + Na+ [cytosol] | several | - | LOC106587143 or LOC106562049 | 14770309, 14770310
HMR_5960 | histidine [extracellular] + tryptophan [cytosol] → histidine [cytosol] + tryptophan [extracellular] | several | - | (LOC106587143 or LOC106562049) and slc3a1 and bat1 | 14770309, 14770310
HMR_5855 | histidine [cytosol] + Na+ [extracellular] + tryptophan [extracellular] → histidine [extracellular] + Na+ [cytosol] + tryptophan [cytosol] | several | - | LOC106587143 or LOC106562049 | 14770309, 14770310
HMR_5961 | histidine [extracellular] + phenylalanine [cytosol] → histidine [cytosol] + phenylalanine [extracellular] | several | - | (LOC106587143 or LOC106562049) and slc3a1 and bat1 | 14770309, 14770310
HMR_5860 | histidine [cytosol] + Na+ [extracellular] + phenylalanine [extracellular] → histidine [extracellular] + Na+ [cytosol] + phenylalanine [cytosol] | several | - | LOC106587143 or LOC106562049 | 14770309, 14770310
HMR_5962 | histidine [extracellular] + tyrosine [cytosol] → histidine [cytosol] + tyrosine [extracellular] | several | - | (LOC106587143 or LOC106562049) and slc3a1 and bat1 | 14770309, 14770310
HMR_5865 | histidine [cytosol] + Na+ [extracellular] + tyrosine [extracellular] → histidine [extracellular] + Na+ [cytosol] + tyrosine [cytosol] | several | - | LOC106587143 or LOC106562049 | 14770309, 14770310
HMR_5964 | histidine [extracellular] + leucine [cytosol] → histidine [cytosol] + leucine [extracellular] | several | - | (LOC106587143 or LOC106562049) and slc3a1 and bat1 | 14770309, 14770310
HMR_5875 | histidine [cytosol] + leucine [extracellular] + Na+ [extracellular] → histidine [extracellular] + leucine [cytosol] + Na+ [cytosol] | several | - | LOC106587143 or LOC106562049 | 14770309, 14770310
HMR_5965 | histidine [extracellular] + proline [cytosol] → histidine [cytosol] + proline [extracellular] | several | - | (LOC106587143 or LOC106562049) and slc3a1 and bat1 | 14770309, 14770310
HMR_5880 | histidine [cytosol] + Na+ [extracellular] + proline [extracellular] → histidine [extracellular] + Na+ [cytosol] + proline [cytosol] | several | - | LOC106587143 or LOC106562049 | 14770309, 14770310
HMR_5967 | histidine [extracellular] + valine [cytosol] → histidine [cytosol] + valine [extracellular] | several | - | (LOC106587143 or LOC106562049) and slc3a1 and bat1 | 14770309, 14770310
HMR_5890 | histidine [cytosol] + Na+ [extracellular] + valine [extracellular] → histidine [extracellular] + Na+ [cytosol] + valine [cytosol] | several | - | LOC106587143 or LOC106562049 | 14770309, 14770310
HMR_5968 | histidine [extracellular] + threonine [cytosol] → histidine [cytosol] + threonine [extracellular] | several | - | (LOC106587143 or LOC106562049) and slc3a1 and bat1 | 14770309, 14770310
HMR_5895 | histidine [cytosol] + Na+ [extracellular] + threonine [extracellular] → histidine [extracellular] + Na+ [cytosol] + threonine [cytosol] | several | - | LOC106587143 or LOC106562049 | 14770309, 14770310
HMR_5969 | histidine [extracellular] + homoserine [cytosol] → histidine [cytosol] + homoserine [extracellular] | several | - | (LOC106587143 or LOC106562049) and slc3a1 and bat1 | 14770309, 14770310
HMR_5905 | histidine [cytosol] + isoleucine [extracellular] + Na+ [extracellular] → histidine [extracellular] + isoleucine [cytosol] + Na+ [cytosol] | several | - | LOC106587143 or LOC106562049 | 14770309, 14770310
HMR_5970 | histidine [extracellular] + isoleucine [cytosol] → histidine [cytosol] + isoleucine [extracellular] | several | - | (LOC106587143 or LOC106562049) and slc3a1 and bat1 | 14770309, 14770310
HMR_6313 | H+ [cytosol] + histidine [cytosol] + ornithine [mitochondria] → H+ [mitochondria] + histidine [mitochondria] + ornithine [cytosol] | several | - | slc25a15b or slc25a15a | 14598172
HMR_6314 | histidine [mitochondria] + ornithine [cytosol] + H+ [inner mitochondria] → H+ [mitochondria] + histidine [cytosol] + ornithine [mitochondria] | several | - | slc25a15b or slc25a15a | 14598172
HMR_5105 | H+ [cytosol] + ornithine [mitochondria] → H+ [mitochondria] + ornithine [cytosol] | several | - | slc25a15b or slc25a15a | 14598172, 8132483
HMR_5844 | Na+ [extracellular] + ornithine [cytosol] + serine [extracellular] → Na+ [cytosol] + ornithine [extracellular] + serine [cytosol] | several | - | LOC106587143 or LOC106562049 | 14770309, 14770310
HMR_5094 | ornithine [extracellular] → ornithine [cytosol] | several | - | ENSSSAG00000001239 or LOC106609517 or ENSSSAG00000038423 or LOC106563685 or ENSSSAG00000040683 or LOC106581541 or LOC106602957 or slc7a2 | 14770310, 11004451, 15465786, 16082501, 17466261, 7718542, 10049700, 10072483, 10391915, 10574970, 11311135, 11389679, 11557028, 11564694, 11742812, 11827462, 12117417, 12824232, 14574404, 7690540, 9751058, 9759917, 12883891, 16288981, 1904693, 4424190, 6432599, 9868191
HMR_5849 | methionine [extracellular] + Na+ [extracellular] + ornithine [cytosol] → methionine [cytosol] + Na+ [cytosol] + ornithine [extracellular] | several | - | LOC106587143 or LOC106562049 | 14770309, 14770310
HMR_5519 | methionine [cytosol] + valine [extracellular] ⇌ methionine [extracellular] + valine [cytosol] | several | - | LOC106595801 or LOC106573635 or LOC106560933 | 14770309, 14770310
HMR_5520 | methionine [cytosol] + threonine [extracellular] ⇌ methionine [extracellular] + threonine [cytosol] | several | - | LOC106595801 or LOC106573635 or LOC106560933 | 14770309, 14770310
HMR_5522 | isoleucine [cytosol] + methionine [extracellular] ⇌ isoleucine [extracellular] + methionine [cytosol] | several | - | LOC106595801 or LOC106573635 or LOC106560933 | 14770309, 14770310
HMR_5092 | isoleucine [cytosol] ⇌ isoleucine [extracellular] | several | - | ((LOC106577803 or slc7a8a or LOC106569428 or ENSSSAG00000071560) and (slc3a2a or LOC106563500 or LOC106578137 or slc3a2b)) or ENSSSAG00000001239 or LOC106604056 or ENSSSAG00000004460 or ENSSSAG00000004465 or ENSSSAG00000004472 or LOC106563908 or LOC106608835 or LOC106595801 or ENSSSAG00000038423 or LOC106563685 or ENSSSAG00000040683 or LOC106573635 or slc43a1a or LOC106612256 or LOC106612657 or LOC106581541 or LOC106604190 or ENSSSAG00000066369 or LOC106602957 or LOC106580788 or LOC106560933 or LOC106611663 or slc7a2 or LOC123742427 | 12930836, 16288981, 911815, 10049700, 10574970, 11389679, 11557028, 11564694, 12824232, 14574404